One subsystem of 2686092.3 (emmamglass/ProbioticsAndWomensHealth), a genome-scale metabolic model of Halobacillus ihumii: 11 reactions and 16 genes.
The model file names no subsystems; reactions are grouped by the subsystem or pathway that their identifiers have in BiGG, VMH, KEGG or MetaCyc, so a group may be only a fragment of its pathway.
Gene identifiers with a prefix, such as hmn:HM131_03925, appear to be sequence matches in KEGG and can belong to other species.

reaction | equation | compartment | EC | gene rule | PMID
S-adenosylmethioninamine:cadaverine 3-aminopropyltransferase | Cadaverine + S-Adenosylmethioninamine <=> Aminopropylcadaverine + H+ + 5-Methylthioadenosine | cytosol | 2.5.1.16 | hmn:HM131_03925 or hli:HLI_17890 | -
Isocitrate Dehydrogenase (Nadp+) | NADP + Isocitrate => NADPH + CO2 + 2-Oxoglutarate | cytosol | 1.1.1.42 | hli:HLI_17980 | -
(5-Glutamyl)-peptide:amino-acid 5-glutamyltransferase | R-S-Glutathione + H2O <=> R-S-Cysteinylglycine + L-Glutamate | cytosol | 2.3.2.2 | hhd:HBHAL_1775 | -
Glutathione Gamma-Glutamylaminopeptidase | H2O + GSH <=> L-Glutamate + Cys-Gly | cytosol | 2.3.2.2, 3.4.19.13 | hhd:HBHAL_1775 | -
L-cysteinylglycine dipeptidase | Cys-Gly + H2O <=> Glycine + L-Cysteine | cytosol | 3.4.11.1, 3.4.11.2, 3.4.11.23 | nit:NAL212_2064 or hli:HLI_17375 or tav:G4V39_07670 or meg:DKB62_06195 or nco:AAW31_09975 | -
Cytosol Aminopeptidase | R-S-Cysteinylglycine + H2O <=> R-S-Alanine + Glycine | cytosol | 3.4.11.1, 3.4.11.2, 3.4.11.23 | nit:NAL212_2064 or hli:HLI_17375 or tav:G4V39_07670 or meg:DKB62_06195 or nco:AAW31_09975 | -
Glutathione:L-Amino-Acid 5-Glutamyltransferase | L-Amino acid + GSH <=> (5-L-Glutamyl)-L-amino acid + Cys-Gly | cytosol | 2.3.2.2 | hhd:HBHAL_1775 | -
(5-L-Glutamyl)-L-amino-acid 5-glutamyltransferase (cyclizing) | (5-L-Glutamyl)-L-amino acid <=> 5-Oxoproline + L-Amino acid | cytosol | 2.3.2.4 | cct:CC1_08810 | -
(5-L-Glutamyl)-L-amino-acid 5-glutamyltransferase (cyclizing) | gamma-Glutamylcysteine => 5-Oxoproline + L-Cysteine | cytosol | 2.3.2.4 | cct:CC1_08810 | -
GLUTATHIONE PEROXIDASE 6 | H2O2 + 2 GSH => 2 H2O + Oxidized glutathione | cytosol | 1.11.1.9 | apm:HIMB5_00006620 or apak:AP3564_12800 or lla:L0198 or phe:Phep_2187 or bon:A361_05820 | -
Glutathione Reductase (Nadph) | NADPH + H+ + Oxidized glutathione <=> NADP + 2 GSH | cytosol | 1.6.4.2, 1.8.1.7 | tap:GZ22_06015 | -

Subsystem: Glutathione metabolism